A KEGG organism pathway
Organism: Citrobacter tructae (Prokaryotes > Bacteria > Enterobacteria > Citrobacter)
The steps and any description are KEGG's general ones. This genome's genes are matched to them by orthology.
Only part of this genome's gene assignments is listed here.

Reaction sequence 1 (genes listed for only part of it):
1. trans-Cinnamate => cis-3-(3-Carboxyethenyl)-3,5-cyclohexadiene-1,2-diol. trans-Cinnamate + Oxygen + NADH + H+ <=> cis-3-(3-Carboxyethenyl)-3,5-cyclohexadiene-1,2-diol + NAD+ (R06783, EC 1.14.12.19). Catalysed by 3-phenylpropionate/trans-cinnamate dioxygenase ferredoxin reductase component: E4Z61_23075; 3-phenylpropionate/trans-cinnamate dioxygenase subunit alpha: E4Z61_23095; 3-phenylpropionate/trans-cinnamate dioxygenase subunit beta: E4Z61_23090.
2. cis-3-(3-Carboxyethenyl)-3,5-cyclohexadiene-1,2-diol => trans-2,3-Dihydroxycinnamate. cis-3-(3-Carboxyethenyl)-3,5-cyclohexadiene-1,2-diol + NAD+ <=> trans-2,3-Dihydroxycinnamate + NADH + H+ (R06785, EC 1.3.1.87). Catalysed by 2,3-dihydroxy-2,3-dihydrophenylpropionate dehydrogenase: hcaB (E4Z61_23080).
3. From the substrate of step 1: trans-Cinnamate => trans-3-Hydroxycinnamate. Reaction R06781.
4. trans-3-Hydroxycinnamate => trans-2,3-Dihydroxycinnamate. trans-3-Hydroxycinnamate + Oxygen + NADH + H+ <=> trans-2,3-Dihydroxycinnamate + H2O + NAD+ (R06787, EC 1.14.13.127). Catalysed by 3-(3-hydroxy-phenyl)propionate hydroxylase: E4Z61_11855.
5. trans-2,3-Dihydroxycinnamate => 2-Hydroxy-6-ketononatrienedioate. trans-2,3-Dihydroxycinnamate + Oxygen <=> 2-Hydroxy-6-ketononatrienedioate (R06788, EC 1.13.11.16). Catalysed by 2,3-dihydroxyphenylpropionate 1,2-dioxygenase: mhpB (E4Z61_11850).
6. 2-Hydroxy-6-ketononatrienedioate => 2-Hydroxy-2,4-pentadienoate. 2-Hydroxy-6-ketononatrienedioate + H2O <=> 2-Hydroxy-2,4-pentadienoate + Fumarate (R06789, EC 3.7.1.14). Catalysed by 2-hydroxy-6-oxonona-2,4-dienedioate hydrolase: E4Z61_11845.
7. 2-Hydroxy-2,4-pentadienoate => 4-Hydroxy-2-oxopentanoate. 2-Hydroxy-2,4-pentadienoate + H2O <=> 4-Hydroxy-2-oxopentanoate (R02601, EC 4.2.1.80). Catalysed by 2-keto-4-pentenoate hydratase: mhpD (E4Z61_11840).
8. 4-Hydroxy-2-oxopentanoate => Acetaldehyde. Acetaldehyde + Pyruvate <=> 4-Hydroxy-2-oxopentanoate (R00750, EC 4.1.3.39). Catalysed by 4-hydroxy 2-oxovalerate aldolase: dmpG (E4Z61_11830).
9. Acetaldehyde <=> Acetyl-CoA. Acetaldehyde + CoA + NAD+ <=> Acetyl-CoA + NADH + H+ (R00228, EC 1.2.1.10). Catalysed by acetaldehyde dehydrogenase: E4Z61_11835.

Further reactions:
  (3S)-3-Hydroxyadipyl-CoA => 3-Oxoadipyl-CoA. (3S)-3-Hydroxyadipyl-CoA + NAD+ <=> 3-Oxoadipyl-CoA + NADH + H+ (R06941, EC 1.1.1.157). Catalysed by 3-hydroxybutyryl-CoA dehydrogenase: E4Z61_05100.
  3-(2,3-Dihydroxyphenyl)propanoate => 2-Hydroxy-6-oxonona-2,4-diene-1,9-dioate. 3-(2,3-Dihydroxyphenyl)propanoate + Oxygen <=> 2-Hydroxy-6-oxonona-2,4-diene-1,9-dioate (R04376, EC 1.13.11.16). Catalysed by 2,3-dihydroxyphenylpropionate 1,2-dioxygenase: mhpB.
  2-Hydroxy-6-oxonona-2,4-diene-1,9-dioate => Succinate + 2-Hydroxy-2,4-pentadienoate. 2-Hydroxy-2,4-pentadienoate + Succinate <=> 2-Hydroxy-6-oxonona-2,4-diene-1,9-dioate + H2O (R02603, EC 3.7.1.14). Catalysed by 2-hydroxy-6-oxonona-2,4-dienedioate hydrolase: E4Z61_11845.
  3-(3-Hydroxyphenyl)propanoic acid => 3-(2,3-Dihydroxyphenyl)propanoate. 3-(3-Hydroxyphenyl)propanoic acid + Oxygen + NADH + H+ <=> 3-(2,3-Dihydroxyphenyl)propanoate + H2O + NAD+ (R06786, EC 1.14.13.127). Catalysed by 3-(3-hydroxy-phenyl)propionate hydroxylase: E4Z61_11855.
  Phenylpropanoate => cis-3-(Carboxy-ethyl)-3,5-cyclo-hexadiene-1,2-diol. Phenylpropanoate + Oxygen + NADH + H+ <=> cis-3-(Carboxy-ethyl)-3,5-cyclo-hexadiene-1,2-diol + NAD+ (R06782, EC 1.14.12.19). Catalysed by 3-phenylpropionate/trans-cinnamate dioxygenase ferredoxin reductase component: E4Z61_23075; 3-phenylpropionate/trans-cinnamate dioxygenase subunit alpha: E4Z61_23095; 3-phenylpropionate/trans-cinnamate dioxygenase subunit beta: E4Z61_23090.
  cis-3-(Carboxy-ethyl)-3,5-cyclo-hexadiene-1,2-diol => 3-(2,3-Dihydroxyphenyl)propanoate. cis-3-(Carboxy-ethyl)-3,5-cyclo-hexadiene-1,2-diol + NAD+ <=> 3-(2,3-Dihydroxyphenyl)propanoate + NADH + H+ (R06784, EC 1.3.1.87). Catalysed by 2,3-dihydroxy-2,3-dihydrophenylpropionate dehydrogenase: hcaB.
  Phenyllactate <=> Phenylpyruvate. Phenyllactate + NAD+ <=> Phenylpyruvate + NADH + H+ (R01370, EC 1.1.1.237). Catalysed by hydroxycarboxylate dehydrogenase B: E4Z61_00990.
  Phenylpyruvate <=> L-Phenylalanine. L-Phenylalanine + 2-Oxoglutarate <=> Phenylpyruvate + L-Glutamate (R00694, EC 2.6.1.1, 2.6.1.57, 2.6.1.9). Catalysed by aspartate aminotransferase: E4Z61_09135; histidinol-phosphate aminotransferase: hisC (E4Z61_02685); aromatic-amino-acid transaminase: E4Z61_15350.
  D-Phenylalanine => Phenylpyruvate. D-Phenylalanine + H2O + Quinone <=> Phenylpyruvate + Ammonia + Hydroquinone (R01374, EC 1.4.5.1). Catalysed by D-amino-acid dehydrogenase: E4Z61_07010.
  L-Phenylalanine => N-Acetyl-L-phenylalanine. Acetyl-CoA + L-Phenylalanine <=> CoA + N-Acetyl-L-phenylalanine (R00693, EC 2.3.1.53). Catalysed by L-phenylalanine/L-methionine N-acetyltransferase: E4Z61_18445.
  L-Phenylalanine => 2-Phenylacetamide. L-Phenylalanine + Oxygen <=> 2-Phenylacetamide + CO2 (R00698, EC 1.11.1.21). Catalysed by catalase-peroxidase: katG (E4Z61_15985).
  Phenyllactate <=> Phenylpyruvate. Phenyllactate + NADP+ <=> Phenylpyruvate + NADPH + H+ (R01371, EC 1.1.1.237). Catalysed by hydroxycarboxylate dehydrogenase B: E4Z61_00990.

This pathway is Phenylalanine metabolism - Citrobacter tructae.
KEGG pathway citz00360
Class: Metabolism > Amino acid metabolism

Modules complete in this genome:
  Trans-cinnamate degradation, trans-cinnamate => acetyl-CoA (M00545)
